Lipid A biosynthesis in Muriicola soli MMS17-SY002

Genome GCF_004139715.1 (Bacteroidota); 9 of 9 orthologous groups present.

- LpxA, Acyl-[acyl carrier protein]--UDP-N-acetylglucosamine O-acyltransferase (COG1043; EC 2.3.1.129): EQY75_RS06595 (WP_129604057.1, 261 aa)
- LpxC, UDP-3-O-acyl-N-acetylglucosamine deacetylase (COG0774; EC 3.5.1.108): EQY75_RS06600 (WP_129604060.1, 462 aa)
- LpxD, UDP-3-O-[3-hydroxymyristoyl] glucosamine N-acyltransferase (COG1044; EC 2.3.1.191): EQY75_RS06135 (WP_129603823.1, 328 aa), EQY75_RS06585 (WP_129604051.1, 311 aa), EQY75_RS06605 (WP_129604063.1, 340 aa)
- LpxB, Lipid A disaccharide synthetase (COG0763; EC 2.4.1.182): EQY75_RS10990 (WP_129605827.1, 372 aa)
- LpxK, Tetraacyldisaccharide-1-P 4'-kinase (Lipid A 4'-kinase) (COG1663; EC 2.7.1.130): EQY75_RS02375 (WP_129602540.1, 330 aa)
- KdsA, 3-deoxy-D-manno-octulosonic acid (KDO) 8-phosphate synthase (COG2877; EC 2.5.1.55): EQY75_RS09765 (WP_129605432.1, 274 aa)
- KdsB, CMP-2-keto-3-deoxyoctulosonic acid synthetase (COG1212; EC 2.7.7.38): EQY75_RS04095 (WP_129603114.1, 242 aa)
- KdtA, 3-deoxy-D-manno-octulosonic-acid transferase (COG1519; EC 2.4.99.12;EC 2.4.99.13): EQY75_RS01035 (WP_129602068.1, 413 aa)
- LpxP, Palmitoleoyl-ACP: Kdo2-lipid-IV acyltransferase (COG1560; EC 2.3.1.242): EQY75_RS05920 (WP_129603719.1, 293 aa)
